A KEGG organism pathway
Organism: Glycocaulis alkaliphilus (Prokaryotes > Bacteria > Alphaproteobacteria > Glycocaulis)
Derived from the reference map by orthology, which does not show that the pathway is active here.
Only part of this genome's gene assignments is listed here.

[Reactions]
* L-Glutamate => L-Glutamyl 5-phosphate. ATP + L-Glutamate <=> ADP + L-Glutamyl 5-phosphate (R00239, EC 2.7.2.11). Catalysed by glutamate 5-kinase: X907_0318.
* L-Glutamyl 5-phosphate => L-Glutamate 5-semialdehyde. L-Glutamate 5-semialdehyde + Orthophosphate + NADP+ <=> L-Glutamyl 5-phosphate + NADPH + H+ (R03313, EC 1.2.1.41). Catalysed by glutamate-5-semialdehyde dehydrogenase: X907_0319.

This pathway is Carbapenem biosynthesis - Glycocaulis alkaliphilus.
KEGG pathway gak00332
Class: Metabolism > Biosynthesis of other secondary metabolites
